Organism: Mixta gaviniae DSM 22758, genome GCF_002953195.1 (Gammaproteobacteria); 8 of 8 orthologous groups of one pathway present.

- Zwf, Glucose-6-phosphate dehydrogenase (COG0364; EC 1.1.1.49): C2E15_RS06215 (WP_104956600.1, 491 aa), C2E15_RS12170 (WP_104957599.1, 491 aa)
  D-glucose 6-phosphate + NADP(+) = 6-phospho-D-glucono-1,5-lactone + NADPH + H(+)
- Pgl, 6-phosphogluconolactonase (COG0363; EC 3.1.1.31): C2E15_RS06555 (WP_104956654.1, 266 aa)
  6-phospho-D-glucono-1,5-lactone + H2O = 6-phospho-D-gluconate + H(+)
- Gnd, 6-phosphogluconate dehydrogenase (COG0362; EC 1.1.1.44): C2E15_RS13420 (WP_104957814.1, 468 aa)
  6-phospho-D-gluconate + NADP(+) = D-ribulose 5-phosphate + CO2 + NADPH
- Rpe, Ribulose-5-phosphate 3-epimerase (COG0036; EC 5.1.3.1): C2E15_RS01840 (WP_104955903.1, 228 aa)
  D-ribulose 5-phosphate = D-xylulose 5-phosphate
- RpiA, Ribose 5-phosphate isomerase A (COG0120; EC 5.3.1.6): C2E15_RS17285 (WP_104958461.1, 219 aa)
  aldehydo-D-ribose 5-phosphate = D-ribulose 5-phosphate
- RpiB, Ribose 5-phosphate isomerase B (COG0698; EC 5.3.1.6): C2E15_RS19430 (WP_104958743.1, 212 aa)
  aldehydo-D-ribose 5-phosphate = D-ribulose 5-phosphate
- TktA, Transketolase (COG0021; EC 2.2.1.1): C2E15_RS15520 (WP_104958165.1, 666 aa), C2E15_RS17330 (WP_104958470.1, 663 aa)
  D-sedoheptulose 7-phosphate + D-glyceraldehyde 3-phosphate = aldehydo-D-ribose 5-phosphate + D-xylulose 5-phosphate
- TalB, Transaldolase (COG0176; EC 2.2.1.2): C2E15_RS04035 (WP_104956229.1, 317 aa), C2E15_RS05280 (WP_104956436.1, 220 aa), C2E15_RS15515 (WP_104958164.1, 316 aa)
  D-sedoheptulose 7-phosphate + D-glyceraldehyde 3-phosphate = D-erythrose 4-phosphate + beta-D-fructose 6-phosphate

Pathway or system: Pentose phosphate pathway.
